Organism: Brenneria alni. Proteins placed by automatic annotation (unreviewed entries).

Sub-pathway: D-fructose 6-phosphate from N-acetylneuraminate
Step 5 of 5: glucosamine-6-phosphate deaminase (EC 3.5.99.6). Genes: nagB (BIY29_09545, A0A421DP62)
  alpha-D-glucosamine 6-phosphate + H2O = beta-D-fructose 6-phosphate + NH4(+) [RHEA:12172]

Pathway: N-acetylneuraminate degradation (amino-sugar metabolism) in Brenneria alni.
